Path2Models BMID000000140496: genome-scale metabolic model of Ciona intestinalis
Generated automatically from KEGG and MetaCyc with the SuBliMinaL Toolbox for the Path2Models project (PMID 24180668). The file also holds 1322 placeholder transport steps without genes, one for each metabolite, which are not listed.

The model has 1309 reactions, 2586 metabolites and 807 genes. Metabolites by compartment: intracellular 1277, extracellular 1276, biomass 33.
The model assigns no subsystems; reactions are grouped by the KEGG pathway of their KEGG reaction, so a group may be only a fragment of its pathway. Arrows are two-way because the pipeline did not curate directions.

Subsystems (reactions, genes):
- Purine metabolism: 86, 98
- Pyrimidine metabolism: 71, 72
- Arginine and proline metabolism: 48, 39
- Fatty acid biosynthesis: 45, 13
- Metabolism of xenobiotics by cytochrome P450: 45, 21
- Glycolysis / Gluconeogenesis: 39, 35
- Glycerophospholipid metabolism: 39, 44
- Amino sugar and nucleotide sugar metabolism: 37, 35
- Valine, leucine and isoleucine degradation: 37, 34
- Glycine, serine and threonine metabolism: 36, 32
- Fatty acid degradation: 34, 27
- Tyrosine metabolism: 33, 19
- Alanine, aspartate and glutamate metabolism: 33, 25
- Inositol phosphate metabolism: 32, 35
- Fatty acid elongation: 32, 24
- Drug metabolism - cytochrome P450: 32, 18
- Pyruvate metabolism: 31, 30
- Tryptophan metabolism: 29, 22
- One carbon pool by folate: 28, 18
- Cysteine and methionine metabolism: 28, 23
- Sphingolipid metabolism: 28, 29
- Biosynthesis of unsaturated fatty acids: 27, 17
- N-Glycan biosynthesis: 27, 41
- Citrate cycle (TCA cycle): 26, 27
- Carbon fixation pathways in prokaryotes: 26, 43
- Glyoxylate and dicarboxylate metabolism: 24, 27
- Aminoacyl-tRNA biosynthesis: 24, 36
- Drug metabolism - other enzymes: 23, 22
- Fructose and mannose metabolism: 22, 20
- Glutathione metabolism: 22, 39
- Pentose phosphate pathway: 21, 18
- Folate biosynthesis: 21, 10
- Porphyrin and chlorophyll metabolism: 20, 17
- Methane metabolism: 19, 26
- Starch and sucrose metabolism: 19, 17
- Propanoate metabolism: 19, 18
- Butanoate metabolism: 19, 26
- Lysine degradation: 19, 33
- Galactose metabolism: 18, 17
- Ubiquinone and other terpenoid-quinone biosynthesis: 17, 9
- Arachidonic acid metabolism: 17, 25
- Carbon fixation in photosynthetic organisms: 16, 16
- Glycerolipid metabolism: 16, 23
- Various types of N-glycan biosynthesis: 16, 32
- Glycosaminoglycan degradation: 16, 12
- Nicotinate and nicotinamide metabolism: 16, 14
- Terpenoid backbone biosynthesis: 15, 16
- Pantothenate and CoA biosynthesis: 15, 10
- Reactions with no subsystem: 15, 24
- Steroid biosynthesis: 14, 4
- beta-Alanine metabolism: 14, 16
- Ether lipid metabolism: 13, 16
- Vitamin B6 metabolism: 13, 7
- Primary bile acid biosynthesis: 12, 5
- Pentose and glucuronate interconversions: 11, 10
- Phenylalanine metabolism: 11, 13
- Retinol metabolism: 11, 12
- Other types of O-glycan biosynthesis: 10, 12
- Histidine metabolism: 10, 13
- Selenocompound metabolism: 10, 9
- Glycosaminoglycan biosynthesis - heparan sulfate / heparin: 9, 7
- Phenylalanine, tyrosine and tryptophan biosynthesis: 8, 4
- Sulfur metabolism: 8, 6
- Ascorbate and aldarate metabolism: 7, 8
- Valine, leucine and isoleucine biosynthesis: 7, 3
- Glycosaminoglycan biosynthesis - chondroitin sulfate / dermatan sulfate: 7, 7
- Glycosylphosphatidylinositol(GPI)-anchor biosynthesis: 7, 10
- Steroid hormone biosynthesis: 7, 6
- Taurine and hypotaurine metabolism: 6, 9
- Riboflavin metabolism: 6, 10
- Chloroalkane and chloroalkene degradation: 6, 5
- Isoquinoline alkaloid biosynthesis: 5, 5
- Caffeine metabolism: 5, 1
- Nitrogen metabolism: 5, 4
- Cyanoamino acid metabolism: 5, 7
- Lysine biosynthesis: 5, 4
- alpha-Linolenic acid metabolism: 5, 10
- Lipoic acid metabolism: 5, 3
- Synthesis and degradation of ketone bodies: 4, 5
- D-Glutamine and D-glutamate metabolism: 4, 4
- Glycosphingolipid biosynthesis - lacto and neolacto series: 4, 2
- Biotin metabolism: 4, 2
- Benzoate degradation: 3, 5
- Glucosinolate biosynthesis: 3, 1
- Tropane, piperidine and pyridine alkaloid biosynthesis: 3, 4
- Linoleic acid metabolism: 3, 10
- Phosphonate and phosphinate metabolism: 3, 4
- Phenylpropanoid biosynthesis: 3, 2
- Betalain biosynthesis: 2, 3
- Styrene degradation: 2, 2
- Mucin type O-Glycan biosynthesis: 2, 5
- Glycosphingolipid biosynthesis - globo series: 2, 3
- Glycosphingolipid biosynthesis - ganglio series: 2, 2
- Steroid degradation: 2, 1
- Caprolactam degradation: 2, 4
- Aminobenzoate degradation: 1, 3
- Insect hormone biosynthesis: 1, 1
- Novobiocin biosynthesis: 1, 3
- Indole alkaloid biosynthesis: 1, 1
- Streptomycin biosynthesis: 1, 2
- Zeatin biosynthesis: 1, 1

Biomass reaction BIOMASS_REACTION: glycine + L-tyrosine zwitterion + L-aspartate(1-) + L-lysinium(1+) + L-threonine zwitterion + L-isoleucine zwitterion + L-leucine zwitterion + L-valine zwitterion + L-argininium(1+) + L-asparagine zwitterion + glutamate(1-) + L-glutamine zwitterion + L-proline + L-histidine zwitterion + L-alanine zwitterion + L-serine + L-cysteine zwitterion + L-methionine zwitterion + L-phenylalanine + L-tryptophan zwitterion + AMP + GMP(3-) + CMP + UMP(2-) + dAMP + dGMP(2-) + dCMP(2-) + dTMP + glycogen + ATP => ADP + phosphate + biomass